EMBL GEMs Thermoanaerobacter italicus Ab9: Alanine and Aspartate Metabolism
Organism: Thermoanaerobacter italicus Ab9
6 reactions and 8 genes.
The model file names no subsystems; reactions are grouped by the subsystem or pathway that their identifiers have in BiGG, VMH, KEGG or MetaCyc, so a group may be only a fragment of its pathway.

1. Alanine racemase, EC 5.1.1.1
   L-Alanine <=> D-Alanine  (cytosol)
   Genes: WP_012995809.1

2. L-alanine transaminase, EC 2.6.1.2
   2-Oxoglutarate + L-Alanine <=> L-Glutamate + Pyruvate  (cytosol)
   Genes: WP_012994365.1

3. Aspartate transaminase, EC 2.6.1.1
   2-Oxoglutarate + L-Aspartate <=> L-Glutamate + Oxaloacetate  (cytosol)
   Genes: WP_012994871.1 or WP_012995221.1

4. E L-alanine-alpha-keto acid aminotransferase, EC 2.6.1.12
   L-Alanine + Oxaloacetate <=> L-Aspartate + Pyruvate  (cytosol)
   Genes: WP_012996166.1

5. Asparagine synthase (glutamine-hydrolysing), EC 6.3.5.4
   L-Aspartate + ATP + L-Glutamine + H2O => AMP + L-Asparagine + L-Glutamate + H+ + Diphosphate  (cytosol)
   Genes: WP_012994618.1 or WP_012994946.1

6. L-aspartase, EC 4.3.1.1
   L-Aspartate => Fumarate + Ammonium  (cytosol)
   Genes: WP_012996052.1